Organism: Butyrivibrio fibrisolvens DSM 3071. Proteins placed by automatic annotation (unreviewed entries).

Sub-pathway: XMP from xanthine
Step 1 of 1: xanthine phosphoribosyltransferase (EC 2.4.2.22). Genes: xpt (SAMN02745229_01749, A0A1M5YWB1)
  XMP + diphosphate = xanthine + 5-phospho-alpha-D-ribose 1-diphosphate [RHEA:10800]

Pathway: XMP biosynthesis via salvage pathway (purine metabolism) in Butyrivibrio fibrisolvens DSM 3071.
